MapMan bin: RNA processing > RNA modification > tRNA methylation > tRNA guanosine-methyltransferase (TRM10)
Species: Setaria viridis
Database: MapMan bin assignment (PLAZA 5.0)
Identifier: 16.5.7.11
Parent bin: RNA processing > RNA modification > tRNA methylation

Genes assigned to this bin (1):
- LOC117844923 (tRNA (guanine(9)-N1)-methyltransferase)
